Fatty acid beta-oxidation in Cynara cardunculus var. scolymus

Class: Lipid metabolism. Proteins placed by automatic annotation (unreviewed entries).

Member: enoyl-CoA hydratase (EC 4.2.1.17); 3-hydroxybutyryl-CoA epimerase (EC 5.1.2.3); Delta(3)-Delta(2)-enoyl-CoA isomerase (EC 5.3.3.8). Genes: Ccrd_026180 (A0A103S8X0), Ccrd_026314 (A0A103XD99)
  a (3S)-3-hydroxyacyl-CoA = a (2E)-enoyl-CoA + H2O [RHEA:16105]
  a 4-saturated-(3S)-3-hydroxyacyl-CoA = a (3E)-enoyl-CoA + H2O [RHEA:20724]
  (3S)-3-hydroxybutanoyl-CoA = (3R)-3-hydroxybutanoyl-CoA [RHEA:21760]
  a (3E)-enoyl-CoA = a 4-saturated (2E)-enoyl-CoA [RHEA:45228]
  a (3Z)-enoyl-CoA = a 4-saturated (2E)-enoyl-CoA [RHEA:45900]
Other members. Genes: Ccrd_000016 (A0A124SDT1)
